Nitrate reduction (assimilation) in Nocardioides psychrotolerans

Class: Nitrogen metabolism. Proteins placed by automatic annotation (unreviewed entries).

Member: assimilatory sulfite reductase (ferredoxin) (EC 1.8.7.1). Genes: SAMN05216561_10392 (A0A1I3DUM5)
  hydrogen sulfide + 6 oxidized [2Fe-2S]-[ferredoxin] + 3 H2O = sulfite + 6 reduced [2Fe-2S]-[ferredoxin] + 7 H(+) [RHEA:23132]
